Organism: Phytophthora megakarya. Proteins placed by automatic annotation (unreviewed entries).

Other members. Genes: PHMEG_00020623 (A0A225VQG9), PHMEG_0004851 (A0A225WUD3)

Pathway: protein neddylation (protein modification) in Phytophthora megakarya.
